Pathway: Cyanoamino acid metabolism - Pseudoduganella armeniaca
KEGG pathway masz00460
Organism: Pseudoduganella armeniaca (Prokaryotes > Bacteria > Betaproteobacteria > Pseudoduganella)
The steps and any description are KEGG's general ones. This genome's genes are matched to them by orthology.
Class: Metabolism > Metabolism of other amino acids

## Reactions
- L-Asparagine => L-Aspartate. L-Asparagine + H2O <=> L-Aspartate + Ammonia (R00485, EC 3.5.1.1). Catalysed by L-asparaginase: C9I28_00585; L-asparaginase / beta-aspartyl-peptidase: C9I28_15880.
- 3-Cyano-L-alanine => gamma-Glutamyl-beta-cyanoalanine. 3-Cyano-L-alanine + L-Glutamate <=> gamma-Glutamyl-beta-cyanoalanine + H2O (R03970, EC 2.3.2.2). Catalysed by gamma-glutamyltranspeptidase / glutathione hydrolase: ggt (C9I28_09595), ggt (C9I28_07080).
- 3-Aminopropiononitrile => gamma-Glutamyl-beta-aminopropiononitrile. 3-Aminopropiononitrile + L-Glutamate <=> gamma-Glutamyl-beta-aminopropiononitrile + H2O (R03971, EC 2.3.2.2). Catalysed by gamma-glutamyltranspeptidase / glutathione hydrolase: ggt.
- Dhurrin => (S)-4-Hydroxymandelonitrile. Dhurrin + H2O <=> (S)-4-Hydroxymandelonitrile + beta-D-Glucose (R10035, EC 3.2.1.21). Catalysed by beta-glucosidase: C9I28_03635, C9I28_20655, C9I28_19120, C9I28_09425; beta-glucosidase: C9I28_03630, C9I28_23480.
- Glycine <=> L-Serine. 5,10-Methylenetetrahydrofolate + Glycine + H2O <=> Tetrahydrofolate + L-Serine (R00945, EC 2.1.2.1). Catalysed by glycine hydroxymethyltransferase: glyA (C9I28_10515).
- Prunasin => Mandelonitrile. Prunasin + H2O <=> Mandelonitrile + D-Glucose (R02558, EC 3.2.1.21). Catalysed by beta-glucosidase: C9I28_03635, C9I28_20655, C9I28_19120, C9I28_09425; beta-glucosidase: C9I28_03630, C9I28_23480.
- Amygdalin => Prunasin. Prunasin + D-Glucose <=> Amygdalin + H2O (R02985, EC 3.2.1.21). Catalysed by beta-glucosidase: C9I28_03635, C9I28_20655, C9I28_19120, C9I28_09425; beta-glucosidase: C9I28_03630, C9I28_23480.
- Lotaustralin => (2R)-2-Hydroxy-2-methylbutanenitrile. Lotaustralin + H2O <=> (2R)-2-Hydroxy-2-methylbutanenitrile + beta-D-Glucose (R10039, EC 3.2.1.21). Catalysed by beta-glucosidase: C9I28_03635, C9I28_20655, C9I28_19120, C9I28_09425; beta-glucosidase: C9I28_03630, C9I28_23480.
- Linamarin => Acetone cyanohydrin. Linamarin + H2O <=> Acetone cyanohydrin + beta-D-Glucose (R10040, EC 3.2.1.21). Catalysed by beta-glucosidase: C9I28_03635, C9I28_20655, C9I28_19120, C9I28_09425; beta-glucosidase: C9I28_03630, C9I28_23480.
